Heme O biosynthesis in Kocuria sediminis

Class: Porphyrin-containing compound metabolism. Proteins placed by automatic annotation (unreviewed entries).

Sub-pathway: heme O from protoheme
Step 1 of 1: heme o synthase (EC 2.5.1.141). Genes: ctaB (GMA12_15205, A0A6N8GT31)
  heme b + (2E,6E)-farnesyl diphosphate + H2O = Fe(II)-heme o + diphosphate [RHEA:28070]
